Organism: Peribacillus asahii. Proteins placed by automatic annotation (unreviewed entries).

Sub-pathway: UDP from UMP (UMPK route)
Step 1 of 1: UMP kinase (EC 2.7.4.22). Genes: pyrH (D1953_07470, A0A398BCG8)
  UMP + ATP = UDP + ADP [RHEA:24400]

Sub-pathway: CTP from UDP
Step 2 of 2: CTP synthase (glutamine hydrolyzing) (EC 6.3.4.2). Genes: pyrG (D1953_05795, A0A398BI52)
  UTP + L-glutamine + ATP + H2O = CTP + L-glutamate + ADP + phosphate + 2 H(+) [RHEA:26426]
  L-glutamine + H2O = L-glutamate + NH4(+) [RHEA:15889]
  UTP + NH4(+) + ATP = CTP + ADP + phosphate + 2 H(+) [RHEA:16597]

Pathway: CTP biosynthesis via de novo pathway (pyrimidine metabolism) in Peribacillus asahii.
